Oxidative phosphorylation - Mahella australiensis
KEGG pathway mas00190
Organism: Mahella australiensis (Prokaryotes > Bacteria > Clostridia > Mahella)
Projected from a reference pathway through KEGG orthologs, so not all of it need apply to this organism.
Class: Metabolism > Energy metabolism

[Reactions]
Ubiquinone + NADH + H+ => Ubiquinol + NAD+. Ubiquinone + NADH + H+ + 4 H+ <=> Ubiquinol + NAD+ + 4 H+ (R11945, EC 7.1.1.2). Catalysed by NADH-quinone oxidoreductase subunit E: Mahau_1383.

[Other genes on the map]
Mahau_1957: FAD-dependent pyridine nucleotide-disulfide oxidoreductase [K03885; EC 1.6.5.9]
Mahau_0389: ATP synthase F1 subcomplex alpha subunit [K02111; EC 7.1.2.2, 7.2.2.1]
Mahau_0387: ATP synthase F1 subcomplex beta subunit [K02112; EC 7.1.2.2, 7.2.2.1]
Mahau_0388: ATP synthase F1, gamma subunit [K02115]
Mahau_0390: ATP synthase F1, delta subunit [K02113]
Mahau_0386: ATP synthase F1 subcomplex epsilon subunit [K02114]
Mahau_0393: ATP synthase F0 subcomplex A subunit [K02108]
Mahau_0391: ATP synthase F0, B subunit [K02109]
Mahau_0392: ATP synthase F0 subcomplex C subunit [K02110]
Mahau_0630: H+transporting two-sector ATPase alpha/beta subunit central region [K02117; EC 7.1.2.2, 7.2.2.1]
Mahau_0631: H+transporting two-sector ATPase alpha/beta subunit central region [K02118]
Mahau_0628: H+transporting two-sector ATPase C (AC39) subunit [K02119]
Mahau_0632: V-type ATPase, D subunit [K02120]
Mahau_0627: H+transporting two-sector ATPase E subunit [K02121]
Mahau_0629: Vacuolar H+transporting two-sector ATPase F subunit [K02122]
Mahau_0624: hypothetical protein [K02107]
Mahau_0625: V-type ATPase 116 kDa subunit [K02123]
Mahau_0626: H+transporting two-sector ATPase C subunit [K02124]

[Modules complete in this genome]
F-type ATPase, prokaryotes and chloroplasts (M00157)
V/A-type ATPase, prokaryotes (M00159)
